Clusters of the STRING functional association network
Organism: Streptomyces uncialis

Periplasmic binding protein, and FecCD transport family: OKH94333.1, OKH94193.1, OKH94194.1, OKH94334.1, OKH93491.1
FecCD transport family, and HTH domain AraC-type, conserved site: OKH93759.1, OKH93492.1, OKH93760.1, OKH93493.1, OKH93494.1
Biosynthesis of siderophore group nonribosomal peptides: OKH93912.1, OKH93913.1, entE, OKH93915.1, OKH93916.1, OKH94178.1, OKH92130.1
FecCD transport family, and Periplasmic binding protein: OKH94666.1, OKH95232.1, OKH90276.1, OKH90277.1, OKH90332.1, OKH90278.1
Quinoprotein amine dehydrogenase, beta chain-like, and FecCD transport family: OKH90326.1, OKH90266.1, OKH90327.1, OKH90267.1, OKH90328.1
Periplasmic binding protein, and FecCD transport family: OKH93944.1, OKH94065.1, OKH94302.1, OKH94066.1, OKH94067.1
Mixed, incl. Non-ribosomal peptide synthase, and FecCD transport family: OKH93906.1, OKH93907.1, fecE-2, OKH94276.1, OKH93909.1, OKH93910.1
Mixed, incl. AraC-like ligand binding domain, and Periplasmic binding protein: OKH90711.1, OKH90774.1, OKH90712.1, OKH90713.1, OKH90714.1
Mixed, incl. Htaa, and ABC 3 transport family: OKH93159.1, OKH93160.1, OKH93161.1, OKH93162.1, OKH93245.1, hmuV
Mostly uncharacterized, incl. Endocytic vesicle, and DNA primase activity: OKH96601.1, OKH95427.1, OKH95428.1, OKH96603.1, OKH95429.1, OKH95430.1, thyX, OKH95432.1, OKH95433.1, OKH95435.1, OKH95436.1, OKH95437.1
Mixed, incl. MafB19-like deaminase: OKH95432.1, OKH95433.1, OKH95435.1, OKH95436.1, OKH95437.1
Mixed, incl. DNA primase activity, and Ribonucleotide reductase, barrel domain: OKH96601.1, OKH95427.1, OKH95428.1, OKH96603.1, OKH95429.1, OKH95430.1
Mixed, incl. Tumour necrosis factor-like domain superfamily, and Lysozyme activity: OKH95408.1, OKH96596.1, OKH95409.1, OKH95410.1, OKH95411.1, OKH94413.1, OKH94414.1, OKH94415.1, OKH94416.1, OKH94417.1
Tumour necrosis factor-like domain superfamily, and Lysozyme activity: OKH95408.1, OKH96596.1, OKH95409.1, OKH95410.1, OKH95411.1
Mixed, incl. Pentapeptide repeats (8 copies), and MerR transcriptional regulator: OKH94413.1, OKH94414.1, OKH94415.1, OKH94416.1, OKH94417.1
Mostly uncharacterized, incl. Right handed beta helix domain, and DoxX: OKH95754.1, OKH93863.1, OKH93864.1, OKH93878.1, OKH93879.1, OKH93880.1, OKH91928.1, OKH91930.1, OKH91463.1, OKH91464.1, OKH91465.1, OKH91466.1, OKH91467.1, OKH91468.1, OKH91470.1, OKH91471.1, OKH91472.1, OKH91473.1, OKH90782.1, OKH90783.1, OKH91120.1
Mostly uncharacterized, incl. Methyltransferase domain, and Exonuclease activity: OKH93864.1, OKH91463.1, OKH91464.1, OKH91465.1, OKH91466.1, OKH91467.1, OKH91468.1, OKH91470.1, OKH91471.1, OKH91472.1, OKH91473.1
Mixed, incl. Methyltransferase domain, and N-acetyltransferase activity: OKH93864.1, OKH91468.1, OKH91470.1, OKH91471.1, OKH91472.1, OKH91473.1
Mixed, incl. Exonuclease activity: OKH91463.1, OKH91464.1, OKH91465.1, OKH91466.1, OKH91467.1
Fatty acid biosynthesis, and Biosynthesis of type II polyketide backbone: OKH95963.1, OKH96765.1, OKH96169.1, OKH96170.1, OKH96176.1, OKH96177.1, OKH96211.1, OKH94364.1, fabH, OKH94384.1, OKH95172.1, OKH95260.1, OKH94306.1, OKH94312.1, fabH-2, OKH92835.1, OKH92836.1, OKH92852.1, OKH92141.1, OKH92232.1, OKH92265.1, OKH90798.1, OKH90799.1, OKH90801.1, OKH90880.1, fabH-3, acpP-2, OKH90883.1
Mixed, incl. Right handed beta helix domain, and DoxX: OKH91928.1, OKH91930.1, OKH90782.1, OKH90783.1, OKH91120.1
Mostly uncharacterized, incl. Phage capsid, and DNA integration: OKH95420.1, OKH95421.1, OKH95422.1, OKH95423.1, OKH94517.1, OKH91482.1, OKH91483.1, OKH91484.1, OKH91485.1, OKH91486.1, OKH91487.1, OKH91488.1, OKH91490.1, OKH91491.1, OKH91492.1, OKH91493.1, OKH91494.1, OKH91495.1, OKH91496.1, OKH91497.1, OKH91498.1, OKH91499.1, OKH91500.1, OKH91501.1, OKH91502.1, OKH91503.1, OKH91504.1, OKH91725.1, OKH91726.1, OKH91506.1, OKH91507.1, OKH91508.1, OKH91509.1, OKH91510.1, OKH91511.1, OKH91512.1, OKH91513.1, OKH91514.1, OKH90471.1, OKH90472.1, OKH90531.1, OKH90473.1, OKH90475.1, OKH90476.1, OKH90477.1, OKH90478.1, OKH90479.1, OKH90480.1, OKH90481.1, OKH90482.1, OKH90532.1, OKH90533.1, OKH90483.1
Mostly uncharacterized, incl. Phage capsid, and DNA integration: OKH94517.1, OKH91490.1, OKH91491.1, OKH91492.1, OKH91493.1, OKH91494.1, OKH91495.1, OKH91496.1, OKH91497.1, OKH91498.1, OKH91499.1, OKH91500.1, OKH91501.1, OKH91502.1, OKH91503.1, OKH91504.1, OKH91725.1, OKH91726.1, OKH91506.1, OKH91507.1, OKH91508.1, OKH91509.1, OKH91510.1, OKH91511.1, OKH91512.1, OKH91513.1, OKH91514.1, OKH90471.1, OKH90472.1, OKH90531.1, OKH90473.1, OKH90475.1, OKH90476.1, OKH90477.1, OKH90478.1, OKH90479.1, OKH90480.1, OKH90481.1, OKH90482.1, OKH90532.1, OKH90533.1, OKH90483.1
Mostly uncharacterized, incl. Phage capsid, and Portal protein: OKH91490.1, OKH91491.1, OKH91492.1, OKH91493.1, OKH91494.1, OKH91495.1, OKH91496.1, OKH91497.1, OKH91498.1, OKH91499.1, OKH91500.1, OKH91501.1, OKH91502.1, OKH91503.1, OKH91504.1, OKH91725.1, OKH91726.1, OKH91506.1, OKH91507.1, OKH91508.1, OKH91509.1, OKH91510.1, OKH91511.1, OKH91512.1, OKH91513.1, OKH91514.1
Mostly uncharacterized, incl. Phage capsid, and Portal protein: OKH91492.1, OKH91493.1, OKH91494.1, OKH91495.1, OKH91496.1, OKH91497.1, OKH91498.1, OKH91499.1, OKH91500.1, OKH91501.1, OKH91502.1, OKH91503.1, OKH91504.1
Mixed, incl. Phage capsid, and Glycosyl transferases group 1: OKH91498.1, OKH91499.1, OKH91500.1, OKH91501.1, OKH91502.1, OKH91503.1
Fatty acid synthase activity, and Beta-ketoacyl synthase, N-terminal domain: OKH96169.1, OKH94364.1, fabH, OKH94384.1, OKH95172.1, OKH95260.1, OKH94306.1, OKH94312.1, fabH-2, OKH92835.1, OKH92836.1, OKH92852.1, OKH92141.1, OKH90798.1, OKH90799.1, OKH90801.1, OKH90880.1, fabH-3, acpP-2, OKH90883.1
Mixed, incl. Portal protein, and Bifunctional DNA primase/polymerase, N-terminal: OKH91492.1, OKH91493.1, OKH91494.1, OKH91495.1, OKH91496.1
Mostly uncharacterized, incl. Cellular polysaccharide biosynthetic process, and Serine-type endopeptidase activity: OKH91725.1, OKH91726.1, OKH91506.1, OKH91507.1, OKH91508.1, OKH91509.1, OKH91510.1, OKH91511.1, OKH91512.1, OKH91513.1, OKH91514.1
Mixed, incl. Cellular polysaccharide biosynthetic process, and Serine-type endopeptidase activity: OKH91726.1, OKH91506.1, OKH91507.1, OKH91508.1, OKH91509.1
Fatty acid synthase activity, and Beta-ketoacyl synthase: OKH96169.1, fabH, OKH94384.1, OKH95172.1, OKH94306.1, OKH94312.1, fabH-2, OKH92835.1, OKH92836.1, OKH90798.1, OKH90799.1, OKH90801.1, OKH90880.1, OKH90883.1
Uncharacterized: OKH91510.1, OKH91511.1, OKH91512.1, OKH91513.1, OKH91514.1
Mostly uncharacterized, incl. Phage capsid, and Alkaline phosphatase activity: OKH90471.1, OKH90472.1, OKH90531.1, OKH90473.1, OKH90475.1, OKH90476.1, OKH90477.1, OKH90478.1, OKH90479.1, OKH90480.1, OKH90481.1, OKH90482.1, OKH90532.1, OKH90533.1
Uncharacterized: OKH90475.1, OKH90476.1, OKH90477.1, OKH90478.1, OKH90479.1, OKH90480.1
Beta-ketoacyl synthase, and Fatty acid synthase complex: OKH96169.1, OKH94312.1, OKH92835.1, OKH90798.1, OKH90799.1, OKH90801.1, OKH90880.1, OKH90883.1
Mixed, incl. MerR HTH family regulatory protein, and S-adenosyl-L-methionine-dependent methyltransferase superfamily: OKH91484.1, OKH91485.1, OKH91486.1, OKH91487.1, OKH91488.1
Mixed, incl. PIN-like domain superfamily, and SWIM zinc finger: OKH96847.1, OKH96495.1, OKH96496.1, OKH96497.1, OKH96498.1, OKH91451.1, OKH91452.1, OKH91453.1, OKH91720.1, OKH91454.1, OKH91455.1
Mixed, incl. PIN domain, and Integrase/recombinase, N-terminal: OKH91451.1, OKH91452.1, OKH91453.1, OKH91720.1, OKH91454.1, OKH91455.1
Mixed, incl. SWIM zinc finger, and PIN-like domain superfamily: OKH96847.1, OKH96495.1, OKH96496.1, OKH96497.1, OKH96498.1
Uncharacterized: OKH93540.1, OKH93541.1, OKH93542.1, OKH93543.1, OKH93544.1
